xanthohumol biosynthesis in Chlorella ohadii
Subsystem of Chlorella Ohadii GEM (fayazsoleymani/c_ohadii_GEM), a genome-scale metabolic model of Chlorella ohadii. It holds 3 reactions and 6 genes.

1. naringenin chalcone dimethylallyltransferase (RXN-7820), EC 2.5.1.136
   naringenin chalcone + prenyl diphosphate => desmethylxanthohumol + H+ + diphosphate  (chloroplast)
   Genes: KAI7839417.1

2. 4-coumarate coenzyme A ligase;4-coumarate:CoA ligase;4-coumarate-CoA ligase;4-coumaroyl-CoA synthetase;4-coumarate--CoA ligase (4-COUMARATE--COA-LIGASE-RXN), EC 6.2.1.12
   CoA + 4-coumarate + ATP => AMP + (E)-4-coumaroyl-CoA + diphosphate  (cytoplasm)
   Genes: KAI7846029.1 or KAI7840018.1 or KAI7843602.1 or KAI7843215.1

3. Chalcone O-methyltransferase (RXN-7821), EC 2.1.1.338
   S-adenosyl-L-methionine + desmethylxanthohumol => S-adenosyl-L-homocysteine + xanthohumol + H+  (cytoplasm)
   Genes: KAI7836602.1

Genes: KAI7839417.1, KAI7846029.1, KAI7840018.1, KAI7843602.1, KAI7843215.1, KAI7836602.1